Pathway: FoxO signaling pathway - Culex quinquefasciatus (southern house mosquito)
KEGG pathway cqu04068
Organism: Culex quinquefasciatus (southern house mosquito) (Eukaryotes > Animals > Insects > Diptera)
Projected from a reference pathway through KEGG orthologs, so not all of it need apply to this organism.
Class: Environmental Information Processing > Signal transduction

The forkhead box O (FOXO) family of transcription factors regulates the expression of genes in cellular physiological events including apoptosis, cell-cycle control, glucose metabolism, oxidative stress resistance, and longevity. A central regulatory mechanism of FOXO proteins is phosphorylation by the serine-threonine kinase Akt/protein kinase B (Akt/PKB), downstream of phosphatidylinositol 3-kinase (PI3K), in response to insulin or several growth factors. Phosphorylation at three conserved residues results in the export of FOXO proteins from the nucleus to the cytoplasm, thereby decreasing expression of FOXO target genes. In contrast, the stress-activated c-Jun N-terminal kinase (JNK) and the energy sensing AMP-activated protein kinase (AMPK), upon oxidative and nutrient stress stimuli phosphorylate and activate FoxOs. Aside from PKB, JNK and AMPK, FOXOs are regulated by multiple players through several post-translational modifications, including phosphorylation, but also acetylation, methylation and ubiquitylation.

[Interactions and regulation (reference wiring, genes placed by orthology)]
* CpipJ_CPIJ017089 [TGFBR1] activates CpipJ_CPIJ004833 [SMAD3].
* ADP activates CpipJ_CPIJ014002 [STK11].
* CpipJ_CPIJ014002 [STK11] activates CpipJ_CPIJ002898 [PRKAA]/CpipJ_CPIJ004340 [PRKAB] and CpipJ_CPIJ016794 [FOXO3]/CpipJ_CPIJ016795 [FOXO3] by phosphorylation.
* CpipJ_CPIJ002898 [PRKAA]/CpipJ_CPIJ004340 [PRKAB] activates CpipJ_CPIJ016794 [FOXO3]/CpipJ_CPIJ016795 [FOXO3] by phosphorylation.
* AMP activates CpipJ_CPIJ014002 [STK11].
* CpipJ_CPIJ002562 [SMAD4]/CpipJ_CPIJ002563 [SMAD4] activates CpipJ_CPIJ004833 [SMAD3].
* CpipJ_CPIJ001156 [JNK] group (CpipJ_CPIJ001156 [JNK], CpipJ_CPIJ001157 [JNK], CpipJ_CPIJ001158 [JNK], CpipJ_CPIJ017823 [JNK]) activates CpipJ_CPIJ016794 [FOXO3]/CpipJ_CPIJ016795 [FOXO3] by phosphorylation.
* CpipJ_CPIJ004910 [NLK] inhibits CpipJ_CPIJ016794 [FOXO3]/CpipJ_CPIJ016795 [FOXO3] by phosphorylation.
* L-Glutamate activates CpipJ_CPIJ008111 [GRM1].
* CpipJ_CPIJ008111 [GRM1] binds CpipJ_CPIJ009183 [HOMER].
* CpipJ_CPIJ009183 [HOMER] indirectly activates CpipJ_CPIJ005543 [PIK3CA_B_D]/CpipJ_CPIJ011236 [PIK3R1_2_3]/CpipJ_CPIJ018151 [PIK3R1_2_3].
* CpipJ_CPIJ005543 [PIK3CA_B_D]/CpipJ_CPIJ011236 [PIK3R1_2_3]/CpipJ_CPIJ018151 [PIK3R1_2_3] activates Phosphatidylinositol-3,4,5-trisphosphate.
* Phosphatidylinositol-3,4,5-trisphosphate activates CpipJ_CPIJ012763 [PDPK1].
* CpipJ_CPIJ012763 [PDPK1] activates CpipJ_CPIJ015672 [IKBKB] and CpipJ_CPIJ007754 [AKT] by phosphorylation.
* CpipJ_CPIJ007754 [AKT] activates CpipJ_CPIJ015672 [IKBKB] by phosphorylation.
* CpipJ_CPIJ007754 [AKT] inhibits CpipJ_CPIJ016794 [FOXO3]/CpipJ_CPIJ016795 [FOXO3] by phosphorylation.
* CpipJ_CPIJ015672 [IKBKB] inhibits CpipJ_CPIJ016794 [FOXO3]/CpipJ_CPIJ016795 [FOXO3] by phosphorylation.
* CpipJ_CPIJ015672 [IKBKB] inhibits CpipJ_CPIJ008808 [PTEN].
* CpipJ_CPIJ008808 [PTEN] inhibits Phosphatidylinositol-3,4,5-trisphosphate by dephosphorylation.
* CpipJ_CPIJ003503 [CSNK1E] activates CpipJ_CPIJ016794 [FOXO3]/CpipJ_CPIJ016795 [FOXO3] by phosphorylation.
* CpipJ_CPIJ002174 [P38] activates CpipJ_CPIJ016794 [FOXO3]/CpipJ_CPIJ016795 [FOXO3] by phosphorylation.
* CpipJ_CPIJ011080 [CDK2] inhibits CpipJ_CPIJ016794 [FOXO3]/CpipJ_CPIJ016795 [FOXO3] by phosphorylation.
* CpipJ_CPIJ003726 [PRMT1] activates CpipJ_CPIJ016794 [FOXO3]/CpipJ_CPIJ016795 [FOXO3] by methylation.
* CpipJ_CPIJ010988 [USP7]/CpipJ_CPIJ013438 [USP7] inhibits CpipJ_CPIJ016794 [FOXO3]/CpipJ_CPIJ016795 [FOXO3].
* CpipJ_CPIJ016794 [FOXO3]/CpipJ_CPIJ016795 [FOXO3] induces expression of CpipJ_CPIJ010895 [CCNB2]/CpipJ_CPIJ001013 [CCNB3]/CpipJ_CPIJ014315 [CCNB3], CpipJ_CPIJ008538 [CCND2]/CpipJ_CPIJ010553 [CCND2]/CpipJ_CPIJ014520 [CCND2], CpipJ_CPIJ002694 [CCNG2], CpipJ_CPIJ006236 [PLK1]/CpipJ_CPIJ004252 [PLK4], CpipJ_CPIJ012801 [GADD45], CpipJ_CPIJ003907 [BNIP3], CpipJ_CPIJ002100 [ATG12], CpipJ_CPIJ002897 [GABARAP], CpipJ_CPIJ007044 [katE], CpipJ_CPIJ003666 [SOD2]/CpipJ_CPIJ004719 [SOD2], CpipJ_CPIJ001772 [ATM]/CpipJ_CPIJ001777 [ATM], CpipJ_CPIJ010515 [pckA]/CpipJ_CPIJ010516 [pckA]/CpipJ_CPIJ010518 [pckA], CpipJ_CPIJ016653 [G6PC] and CpipJ_CPIJ007893 [FBXO25_32].
* CpipJ_CPIJ009203 [EGFR] activates CpipJ_CPIJ000806 [GRB2].
* CpipJ_CPIJ000806 [GRB2] activates CpipJ_CPIJ005593 [SOS]/CpipJ_CPIJ008338 [SOS].
* CpipJ_CPIJ005593 [SOS]/CpipJ_CPIJ008338 [SOS] activates CpipJ_CPIJ006054 [KRAS].
* CpipJ_CPIJ006054 [KRAS] activates CpipJ_CPIJ004499 [BRAF].
* CpipJ_CPIJ004499 [BRAF] activates CpipJ_CPIJ015801 [MAP2K1] by phosphorylation.
* CpipJ_CPIJ015801 [MAP2K1] activates CpipJ_CPIJ005303 [ERK] by phosphorylation.
* CpipJ_CPIJ005303 [ERK] inhibits CpipJ_CPIJ016794 [FOXO3]/CpipJ_CPIJ016795 [FOXO3] by phosphorylation.

[Genes]
* CpipJ_CPIJ017089: activin receptor type I [K04674; EC 2.7.11.30]
* CpipJ_CPIJ002562: smad4 [K04501]
* CpipJ_CPIJ002563: smad4 [K04501]
* CpipJ_CPIJ004833: smad [K23605]
* CpipJ_CPIJ014002: ser/thr kinase stk11 [K07298; EC 2.7.11.1]
* CpipJ_CPIJ002898: 5'-AMP-activated protein kinase catalytic subunit alpha-2 [K07198; EC 2.7.11.31]
* CpipJ_CPIJ004340: AMPK-beta subunit [K07199]
* CpipJ_CPIJ004910: serine/threonine kinase NLK [K04468; EC 2.7.11.24]
* CpipJ_CPIJ003639: S-phase kinase-associated protein 2 [K03875]
* CpipJ_CPIJ005540: conserved hypothetical protein [K04498; EC 2.3.1.48]
* CpipJ_CPIJ010988: ubiquitin carboxyl-terminal hydrolase 7 [K11838; EC 3.4.19.12]
* CpipJ_CPIJ013438: conserved hypothetical protein [K11838; EC 3.4.19.12]
* CpipJ_CPIJ001156: mitogen-activated protein kinase 8 [K04440; EC 2.7.11.24]
* CpipJ_CPIJ001157: jnk [K04440; EC 2.7.11.24]
* CpipJ_CPIJ001158: jnk [K04440; EC 2.7.11.24]
* CpipJ_CPIJ017823: stress-activated protein kinase JNK [K04440; EC 2.7.11.24]
* CpipJ_CPIJ018049: conserved hypothetical protein [K04526]
* CpipJ_CPIJ018050: conserved hypothetical protein [K04526]
* CpipJ_CPIJ018051: insulin-like peptide 1 [K04526]
* CpipJ_CPIJ018052: predicted protein [K04526]
* CpipJ_CPIJ005543: phosphatidylinositol 3-kinase 1 [K00922; EC 2.7.1.153]
* CpipJ_CPIJ011236: phosphatidylinositol 3-kinase regulatory subunit [K02649]
* CpipJ_CPIJ018151: phosphatidylinositol 3-kinase regulatory subunit [K02649]
* CpipJ_CPIJ012763: 3-phosphoinositide-dependent protein kinase 1 [K06276; EC 2.7.11.1]
* CpipJ_CPIJ015672: inhibitor of nuclear factor kappa B kinase beta subunit [K07209; EC 2.7.11.10]
* CpipJ_CPIJ008808: conserved hypothetical protein [K01110; EC 3.1.3.16, 3.1.3.48, 3.1.3.67]
* CpipJ_CPIJ007754: rac serine/threonine kinase [K04456; EC 2.7.11.1]
* CpipJ_CPIJ016794: forkhead box subgroup O [K09408]
* CpipJ_CPIJ016795: transcription factor [K09408]
* CpipJ_CPIJ008111: conserved hypothetical protein [K04603]
* CpipJ_CPIJ009183: homer [K15010]
* CpipJ_CPIJ003503: discs overgrown protein kinase [K08960; EC 2.7.11.1]
* CpipJ_CPIJ009203: melanoma receptor tyrosine-protein kinase [K04361; EC 2.7.10.1]
* CpipJ_CPIJ000806: growth factor receptor-bound protein [K04364]
* CpipJ_CPIJ005593: ras GTP exchange factor, son of sevenless [K03099]
* CpipJ_CPIJ008338: ras GTP exchange factor [K03099]
* CpipJ_CPIJ006054: ras [K07827]
* CpipJ_CPIJ004499: raf [K04365; EC 2.7.11.1]
* CpipJ_CPIJ015801: mitogen activated protein kinase kinase 2 [K04368; EC 2.7.12.2]
* CpipJ_CPIJ005303: shaggy-like protein kinase [K04371; EC 2.7.11.24]
* CpipJ_CPIJ002174: mitogen-activated protein kinase 14B [K04441; EC 2.7.11.24]
* CpipJ_CPIJ011080: cell division control protein 2 cognate [K02206; EC 2.7.11.22]
* CpipJ_CPIJ003726: arginine N-methyltransferase 1 [K11434; EC 2.1.1.319]
* CpipJ_CPIJ020030: fork head domain transcription factor slp2 [K09385]
* CpipJ_CPIJ010895: cyclin b [K21770]
* CpipJ_CPIJ001013: cyclin B3 [K21771]
* CpipJ_CPIJ014315: G2/mitotic-specific cyclin-B3 [K21771]
* CpipJ_CPIJ008538: cyclin d [K10151]
* CpipJ_CPIJ010553: cyclin d [K10151]
* CpipJ_CPIJ014520: conserved hypothetical protein [K10151]
* CpipJ_CPIJ002694: cyclin g [K10146]
* CpipJ_CPIJ006236: serine/threonine-protein kinase polo [K06631; EC 2.7.11.21]
* CpipJ_CPIJ004252: serine/threonine protein kinase [K08863; EC 2.7.11.21]
* CpipJ_CPIJ012801: conserved hypothetical protein [K04402]
* CpipJ_CPIJ003907: conserved hypothetical protein [K15464]
* CpipJ_CPIJ002100: autophagy-specific gene 12 [K08336]
* CpipJ_CPIJ002897: conserved hypothetical protein [K08341]
* CpipJ_CPIJ007044: catalase [K03781; EC 1.11.1.6]
* CpipJ_CPIJ003666: superoxide dismutase, mitochondrial [K04564; EC 1.15.1.1]
* CpipJ_CPIJ004719: superoxide dismutase 3.4, mitochondrial [K04564; EC 1.15.1.1]
* CpipJ_CPIJ001772: ataxia telangiectasia mutated [K04728; EC 2.7.11.1]
* CpipJ_CPIJ001777: ataxia telangiectasia mutated [K04728; EC 2.7.11.1]
* CpipJ_CPIJ010515: phosphoenolpyruvate carboxykinase [K01596; EC 4.1.1.32]
* CpipJ_CPIJ010516: phosphoenolpyruvate carboxykinase [K01596; EC 4.1.1.32]
* CpipJ_CPIJ010518: phosphoenolpyruvate carboxykinase [K01596; EC 4.1.1.32]
* CpipJ_CPIJ016653: glucose-6-phosphatase [K01084; EC 3.1.3.9]
* CpipJ_CPIJ007893: conserved hypothetical protein [K10305]

[Compounds on the reference map, across all species]
ADP; AMP; L-Glutamate; D-Glucose; Phosphatidylinositol-3,4,5-trisphosphate

[Related pathways]
* Glycolysis / Gluconeogenesis; Citrate cycle (TCA cycle); Oxidative phosphorylation; Ubiquitin mediated proteolysis; Autophagy - animal; TGF-beta signaling pathway
